CMP-3-deoxy-D-manno-octulosonate biosynthesis in Flavobacterium bizetiae

Class: Nucleotide-sugar biosynthesis. Proteins placed by automatic annotation (unreviewed entries).

Sub-pathway: CMP-3-deoxy-D-manno-octulosonate from 3-deoxy-D-manno-octulosonate and CTP
Step 1 of 1: 3-deoxy-manno-octulosonate cytidylyltransferase (EC 2.7.7.38). Genes: kpsU (FLA105534_01964, A0A6J4GIQ8)
  3-deoxy-alpha-D-manno-oct-2-ulosonate + CTP = CMP-3-deoxy-beta-D-manno-octulosonate + diphosphate [RHEA:23448]
